A KEGG organism pathway
Organism: Lutibacter profundi (Prokaryotes > Bacteria > Bacteroidota > Lutibacter)
The steps and any description are KEGG's general ones. This genome's genes are matched to them by orthology.

[Genes]
* Lupro_03930: short-chain dehydrogenase [K04708; EC 1.1.1.102]
* Lupro_03865: aminopeptidase [K01372; EC 3.4.22.40]
* Lupro_04355: histidine ammonia-lyase [K01745; EC 4.3.1.3]

Name of this pathway: Cornified envelope formation - Lutibacter profundi
KEGG pathway lut04382
Class: Organismal Systems > Development and regeneration
